Pentose phosphate pathway in Rhodoblastus sphagnicola

Class: Carbohydrate degradation. Proteins placed by automatic annotation (unreviewed entries).

Sub-pathway: D-ribose 5-phosphate from D-ribulose 5-phosphate (non-oxidative stage)
Step 1 of 1: ribose-5-phosphate isomerase (EC 5.3.1.6). Genes: rpiA (CCR94_23275, A0A2S6MUC5)
  aldehydo-D-ribose 5-phosphate = D-ribulose 5-phosphate [RHEA:14657]

Sub-pathway: D-glyceraldehyde 3-phosphate and beta-D-fructose 6-phosphate from D-ribose 5-phosphate and D-xylulose 5-phosphate (non-oxidative stage)
Step 2 of 3: transaldolase (EC 2.2.1.2). Genes: tal (CCR94_19000, A0A2S6N009)
  D-sedoheptulose 7-phosphate + D-glyceraldehyde 3-phosphate = D-erythrose 4-phosphate + beta-D-fructose 6-phosphate [RHEA:17053]

Sub-pathway: D-ribulose 5-phosphate from D-glucose 6-phosphate (oxidative stage)
Step 1 of 3: glucose-6-phosphate dehydrogenase (NADP(+)) (EC 1.1.1.49); glucose-6-phosphate dehydrogenase [NAD(P)(+)] (EC 1.1.1.363). Genes: zwf (CCR94_15610, A0A2S6N3U1)
  D-glucose 6-phosphate + NADP(+) = 6-phospho-D-glucono-1,5-lactone + NADPH + H(+) [RHEA:15841]
Step 2 of 3: 6-phosphogluconolactonase (EC 3.1.1.31). Genes: pgl (CCR94_15615, A0A2S6N3P0)
  6-phospho-D-glucono-1,5-lactone + H2O = 6-phospho-D-gluconate + H(+) [RHEA:12556]

Not placed at a step:
Other members. Genes: CCR94_15605 (A0A2S6N3Q0)
